LHX2: predicted functional interactions
Reactome functional interaction network. Organism: Homo sapiens.

- LHX2 has a predicted functional interaction (classifier score) with ARID1B (0.91), ARID3A (0.91), ARID3B (0.91), ELF2 (0.91), HOXB1 (0.89), HOXC8 (0.92), ISL2 (0.91), MEF2D (0.91), MSX1 (0.91), POU4F2 (0.93), SMARCA1 (0.91), SSBP2 (0.93), SSBP3 (0.97).